UDP-N-acetyl-alpha-D-glucosamine biosynthesis in Sphingomonas suaedae

Class: Nucleotide-sugar biosynthesis. Proteins placed by automatic annotation (unreviewed entries).

Sub-pathway: UDP-N-acetyl-alpha-D-glucosamine from N-acetyl-alpha-D-glucosamine 1-phosphate
Step 1 of 1: UDP-N-acetylglucosamine diphosphorylase (EC 2.7.7.23); glucosamine-1-phosphate N-acetyltransferase (EC 2.3.1.157). Genes: glmU (FPZ54_00730, A0A518RB61)
  N-acetyl-alpha-D-glucosamine 1-phosphate + UTP + H(+) = UDP-N-acetyl-alpha-D-glucosamine + diphosphate [RHEA:13509]
  alpha-D-glucosamine 1-phosphate + acetyl-CoA = N-acetyl-alpha-D-glucosamine 1-phosphate + CoA + H(+) [RHEA:13725]
